EMBL GEMs Dokdonia donghaensis DSW 1: Valine, leucine, and isoleucine metabolism
Organism: Dokdonia donghaensis DSW 1
17 reactions and 13 genes.
The model file names no subsystems; reactions are grouped by the subsystem or pathway that their identifiers have in BiGG, VMH, KEGG or MetaCyc, so a group may be only a fragment of its pathway.

reaction | equation | compartment | EC | gene rule | PMID
3HBCOAHL: 3-hydroxyisobutyryl-CoA hydrolase | H2O + (S)-3-Hydroxyisobutyryl-CoA => CoA + H+ + 3-Hydroxy-2-methylpropanoate | cytosol | 3.1.2.4 | - | -
ACLS: Acetolactate synthase | H+ + 2 Pyruvate => (S)-2-Acetolactate + CO2 | cytosol | 2.2.1.6 | - | -
KARA1: Ketol-acid reductoisomerase (2,3-dihydroxy-3-methylbutanoate) | (R)-2,3-Dihydroxy-3-methylbutanoate + NADP+ <=> (S)-2-Acetolactate + H+ + NADPH | cytosol | 1.1.1.86 | WP_035325163.1 | -
ACOADH2: Acyl CoA dehydrogenase  isobutyryl CoA | O2 + 2 Isobutyryl-CoA => 2 H2O + 2 2-Methylprop-2-enoyl-CoA | cytosol | 1.3.99.2 | WP_035324695.1 or WP_035325199.1 | -
DHAD1: Dihydroxy-acid dehydratase (2,3-dihydroxy-3-methylbutanoate) | (R)-2,3-Dihydroxy-3-methylbutanoate => 3-Methyl-2-oxobutanoate + H2O | cytosol | 4.2.1.9 | WP_035325168.1 | -
IPPS: 2-isopropylmalate synthase | 3-Methyl-2-oxobutanoate + Acetyl-CoA + H2O => 3-Carboxy-3-hydroxy-4-methylpentanoate + CoA + H+ | cytosol | 2.3.3.13 | WP_081965043.1 | -
IPPMIb: 2-isopropylmalate hydratase | 2-Isopropylmaleate + H2O <=> 3-Carboxy-3-hydroxy-4-methylpentanoate | cytosol | 4.2.1.33 | WP_035327395.1 or (WP_035327393.1 and WP_035327395.1) | -
VALTA: Valine transaminase | 2-Oxoglutarate + L-Valine <=> 3-Methyl-2-oxobutanoate + L-Glutamate | cytosol | 2.6.1.6 | WP_021778091.1 or WP_035327316.1 or WP_035328729.1 | -
ILETA: Isoleucine transaminase | 2-Oxoglutarate + L-Isoleucine <=> (S)-3-Methyl-2-oxopentanoate + L-Glutamate | cytosol | 2.6.1.42 | WP_021778091.1 or WP_035327316.1 or WP_035328729.1 | -
LEUTA: Leucine transaminase | 2-Oxoglutarate + L-Leucine <=> 4-Methyl-2-oxopentanoate + L-Glutamate | cytosol | 2.6.1.67 | WP_021778091.1 or WP_035327316.1 or WP_035328729.1 | -
IPMD: 3-isopropylmalate dehydrogenase | 3-Carboxy-2-hydroxy-4-methylpentanoate + NAD+ => 3-Carboxy-4-methyl-2-oxopentanoate + H+ + NADH | cytosol | 1.1.1.85 | WP_035327391.1 | -
OMCDC: 2-Oxo-4-methyl-3-carboxypentanoate decarboxylation | 3-Carboxy-4-methyl-2-oxopentanoate + H+ => 4-Methyl-2-oxopentanoate + CO2 | cytosol | 1.1.1.85 | WP_035327391.1 (can also be spontaneous) | -
IPPMIa: 3-isopropylmalate dehydratase | 3-Carboxy-2-hydroxy-4-methylpentanoate <=> 2-Isopropylmaleate + H2O | cytosol | 4.2.1.33 | WP_035327395.1 or (WP_035327393.1 and WP_035327395.1) | -
THRD_L: L-threonine deaminase | L-Threonine => 2-Oxobutanoate + Ammonium | cytosol | 4.3.1.19 | WP_035325162.1 or WP_035327409.1 | -
ACHBS: 2-aceto-2-hydroxybutanoate synthase | 2-Oxobutanoate + H+ + Pyruvate => (S)-2-Aceto-2-hydroxybutanoate + CO2 | cytosol | 2.2.1.6 | - | -
KARA2: Ketol-acid reductoisomerase (2-Acetolactate) | (S)-2-Aceto-2-hydroxybutanoate + H+ + NADPH <=> (R)-2,3-Dihydroxy-3-methylpentanoate + NADP+ | cytosol | 1.1.1.86 | WP_035325163.1 | -
DHAD2: Dihydroxy-acid dehydratase (2,3-dihydroxy-3-methylpentanoate) | (R)-2,3-Dihydroxy-3-methylpentanoate => (S)-3-Methyl-2-oxopentanoate + H2O | cytosol | 4.2.1.9 | WP_035325168.1 | -

Genes: WP_035324695.1, WP_035325199.1, WP_035325168.1, WP_021778091.1, WP_035327316.1, WP_035328729.1, WP_035327391.1, WP_035327395.1, WP_035327393.1, WP_081965043.1, WP_035325163.1, WP_035325162.1, WP_035327409.1